Organism: Arthrobotrys flagrans. Proteins placed by automatic annotation (unreviewed entries).

Sub-pathway: XMP from IMP
Step 1 of 1: IMP dehydrogenase (EC 1.1.1.205). Genes: DFL_005317 (A0A437A827)
  IMP + NAD(+) + H2O = XMP + NADH + H(+) [RHEA:11708]

Pathway: XMP biosynthesis via de novo pathway (purine metabolism) in Arthrobotrys flagrans.
